Chloracidobacterium sp. MS 40/45
================================

Carbohydrate-active enzymes of this genome, by CAZy family (locus or protein name [GenBank protein]).
Taxonomy ID: 2821542
Lineage: cellular organisms; Bacteria; Pseudomonadati; Acidobacteriota; Blastocatellia; Chloracidobacteriales; Chloracidobacteriaceae; Chloracidobacterium; Candidatus Chloracidobacterium aggregatum
Glycoside Hydrolases (GH) in 17 proteins; GlycosylTransferases (GT) in 61 proteins; Carbohydrate Esterases (CE) in 2 proteins; Carbohydrate-Binding Modules (CBM) in 2 proteins

GH1 (1): J8C02_01505 [QUW00221.1]
GH3 (1): J8C02_07605 (NagZ) [QUV99291.1]
GH13 (2): J8C02_04050 [QUW00676.1]; J8C02_11970 [QUW01603.1]
GH15 (1): J8C02_11965 [QUW01602.1]
GH23 (5): J8C02_11130 [QUV99937.1]; J8C02_05550 [QUW00953.1]; J8C02_14700 [QUW01384.1]; J8C02_09380 [QUV99624.1]; J8C02_03175 [QUW00513.1]
GH27 (1): J8C02_12945 [QUW01786.1]
GH57 (1): J8C02_10975 [QUV99908.1]
GH73 (1): J8C02_12465 (fragment) [QUW01700.1]
GH77 (1): J8C02_12765 (MalQ) [QUW01752.1]
GH171 (1): J8C02_09940 [QUV99727.1]
GHnc (1): J8C02_12835 [QUW01765.1]
GT2 (20): J8C02_05015 [QUW00852.1]; J8C02_05880 [QUV98969.1]; J8C02_08750 [QUV99504.1]; J8C02_08525 [QUV99462.1]; J8C02_14195 [QUW01287.1]; J8C02_04770 [QUW00811.1]; J8C02_14150 [QUW01838.1]; J8C02_00535 [QUW00045.1]; J8C02_03195 [QUW00516.1]; J8C02_11720 [QUW01554.1]; J8C02_02170 [QUW00336.1]; J8C02_11615 [QUW01533.1]; J8C02_02995 [QUW00479.1]; J8C02_07970 [QUV99360.1]; J8C02_07955 [QUV99357.1]; J8C02_11715 [QUW01553.1]; J8C02_07940 [QUV99354.1]; J8C02_00090 [QUV99962.1]; J8C02_10825 [QUV99882.1]; J8C02_07105 [QUV99196.1]
GT2+GT2 (1): J8C02_03925 [QUW00651.1]
GT4 (14): J8C02_01330 [QUW00189.1]; J8C02_13885 (BshA) [QUW01228.1]; J8C02_12400 [QUW01687.1]; J8C02_05690 [QUV98936.1]; J8C02_13795 [QUW01213.1]; J8C02_07935 [QUV99353.1]; J8C02_05455 [QUW00934.1]; J8C02_13805 [QUW01215.1]; J8C02_07945 [QUV99355.1]; J8C02_03000 [QUW00480.1]; J8C02_13780 [QUW01210.1]; J8C02_07950 [QUV99356.1]; J8C02_12715 [QUW01819.1]; J8C02_07925 [QUV99351.1]
GT5 (1): J8C02_00130 [QUV99970.1]
GT9 (3): J8C02_03055 [QUW00491.1]; J8C02_05890 (WaaC) [QUV98971.1]; J8C02_13510 (WaaF) [QUW01161.1]
GT14 (1): J8C02_04225 (fragment) [QUW01007.1]
GT19 (1): J8C02_03215 (LpxB) [QUW00519.1]
GT21 (3): J8C02_13905 (HpnI) [QUW01232.1]; J8C02_11590 (HpnI) [QUW01528.1]; J8C02_01190 [QUW00163.1]
GT26 (1): J8C02_08170 [QUV99398.1]
GT28 (2): J8C02_03135 (MurG) [QUW00506.1]; J8C02_12805 [QUW01760.1]
GT30 (1): J8C02_05585 [QUV98916.1]
GT35 (1): J8C02_03810 [QUW00631.1]
GT51 (2): J8C02_06485 [QUV99083.1]; J8C02_03400 [QUW00554.1]
GT75 (1): J8C02_07965 [QUV99359.1]
GT105 (3): J8C02_01730 [QUW00258.1]; J8C02_09425 [QUV99633.1]; J8C02_10260 [QUV99782.1]
GT119 (2): J8C02_07770 (RodA) [QUV99320.1]; J8C02_03140 (FtsW) [QUW00507.1]
GT121 (2): J8C02_14060 [QUW01261.1]; J8C02_03520 [QUW00576.1]
GTnc+GT4 (1): J8C02_03920 [QUW00650.1]
CE11 (1): J8C02_09465 [QUV99641.1]
CE14 (1): J8C02_12690 (Bshb1) [QUW01740.1]
CBM50 (1): J8C02_12490 [QUW01817.1]
CBM50+CBM50+GH73+CBM50 (1): J8C02_12285 [QUW01664.1]